Carbohydrate-active enzymes of one genome, by CAZy family (locus or protein name [GenBank protein]).
Glycoside Hydrolases (GH) in 30 proteins; GlycosylTransferases (GT) in 20 proteins; Carbohydrate Esterases (CE) in 1 proteins; Carbohydrate-Binding Modules (CBM) in 10 proteins

GH1 (7): NCTC12278_00988 (Bglh_1) [SQF40419.1]; NCTC12278_01403 (Bgla4) [SQF40824.1]; NCTC12278_01012 (Bglh_2) [SQF40443.1]; NCTC12278_01830 (GmuD) [SQF41228.1]; NCTC12278_00095 (LacG) [SQF39036.1]; NCTC12278_00785 (BglA) [SQF40167.1]; NCTC12278_01015 (Bgla3) [SQF40446.1]
GH8 (1): NCTC12278_00745 [SQF40114.1]
GH13 (3): NCTC12278_00348 (Dexb.1) [SQF39467.1]; NCTC12278_01379 [SQF40800.1]; NCTC12278_01802 (TreA) [SQF41202.1]
GH23 (1): NCTC12278_00955 [SQF40387.1]
GH25 (2): NCTC12278_01229 (AtlA) [SQF40656.1]; NCTC12278_01335 [SQF40758.1]
GH32 (2): NCTC12278_00236 (LevB) [SQF39232.1]; NCTC12278_01625 (ScrB) [SQF41029.1]
GH36 (1): NCTC12278_01191 (RafA) (fragment) [SQF40619.1]
GH65 (1): NCTC12278_01811 (KojP) [SQF41211.1]
GH68 (2): NCTC12278_01789 (SacB) (fragment) [SQF41190.1]; NCTC12278_01790 (fragment) [SQF41191.1]
GH70 (2): NCTC12278_01070 (Gtfc_1) [SQF40500.1]; NCTC12278_00933 (GtfB) [SQF40366.1]
GH73 (1): NCTC12278_00234 (LytG) [SQF39230.1]
GH77 (1): NCTC12278_00630 (MalQ) [SQF39919.1]
GHnc (1): NCTC12278_01897 (IsaA) [SQF41295.1]
GT1 (1): NCTC12278_01727 (OleD) [SQF41129.1]
GT2 (5): NCTC12278_01157 (RgpB) [SQF40585.1]; NCTC12278_01154 (RgpE) [SQF40582.1]; NCTC12278_01150 (Yfdh_1) [SQF40578.1]; NCTC12278_00744 (PgaC) [SQF40111.1]; NCTC12278_01838 (Yfdh_2) [SQF41236.1]
GT4 (4): NCTC12278_01158 (RgpA) [SQF40586.1]; NCTC12278_01378 (PimA) [SQF40799.1]; NCTC12278_01377 (MgtA) [SQF40798.1]; NCTC12278_01279 [SQF40704.1]
GT5 (1): NCTC12278_00648 (GlgA) [SQF39949.1]
GT8 (1): NCTC12278_00971 (GspA) [SQF40402.1]
GT28 (1): NCTC12278_00507 (MurG) [SQF39664.1]
GT35 (2): NCTC12278_00649 (MalP) [SQF39951.1]; NCTC12278_00631 (GlgP) [SQF39921.1]
GT51 (3): NCTC12278_00297 (PbpD) [SQF39354.1]; NCTC12278_00342 (Pona_1) [SQF39455.1]; NCTC12278_00428 (Pona_2) [SQF39574.1]
GT119 (2): NCTC12278_01331 (FtsW) [SQF40754.1]; NCTC12278_01250 (RodA) [SQF40676.1]
CE9 (1): NCTC12278_00408 (NagA) [SQF39552.1]
CBM34+GH13 (1): NCTC12278_00628 (BbmA) [SQF39915.1]
CBM41+CBM41+GH13+CBM41+CBM41+CBM48+GH13 (1): NCTC12278_01219 (PulA) [SQF40647.1]
CBM41+CBM48+GH13 (1): NCTC12278_00644 (AmyX) [SQF39941.1]
CBM48+GH13 (1): NCTC12278_00645 (GlgB) [SQF39943.1]
CBM50 (3): NCTC12278_01674 (Sle1) [SQF41077.1]; NCTC12278_01898 [SQF41296.1]; NCTC12278_00050 [SQF38943.1]
CBM66+GH32+CBM66 (1): NCTC12278_00235 (Frua_1) [SQF39231.1]

Together, these records describe Streptococcus ferus NCTC12278.